Sucrose metabolism in Punica granatum

Class: Glycan biosynthesis. Proteins placed by automatic annotation (unreviewed entries).

Other members. Genes: LOC116198815 (A0A218VZA5), CDL15_Pgr014411 (A0A218WE33), CRG98_017213 (A0A2I0K1G9), LOC116213415 (A0A6P8E2N1)
